Cofactor and Prosthetic Group Biosynthesis in Coprothermobacter platensis DSM 11748
Subsystem of EMBL GEMs Coprothermobacter platensis DSM 11748, a genome-scale metabolic model of Coprothermobacter platensis DSM 11748. It holds 59 reactions and 33 genes.
The model file names no subsystems; reactions are grouped by the subsystem or pathway that their identifiers have in BiGG, VMH, KEGG or MetaCyc, so a group may be only a fragment of its pathway.

- Apoprotein + CoA → Acyl carrier protein + H+ + Adenosine 3',5'-bisphosphate in the cytosol. Acyl-carrier protein synthase (EC 2.7.8.7), encoded by WP_018963019.1.
- 5-amino-1-(5-phospho-D-ribosyl)imidazole + H2O + NAD+ → 4-Amino-2-methyl-5-phosphomethylpyrimidine + 2 Formate + 3 H+ + NADH in the cytosol. 4-amino-2-methyl-5-phosphomethylpyrimidine synthetase, no gene assigned.
- 4-Amino-2-methyl-5-phosphomethylpyrimidine + ATP → 2-Methyl-4-amino-5-hydroxymethylpyrimidine diphosphate + ADP in the cytosol. Phosphomethylpyrimidine kinase (EC 2.7.4.7), no gene assigned.
- 2-Methyl-4-amino-5-hydroxymethylpyrimidine diphosphate + H2O → 4-Amino-2-methyl-5-phosphomethylpyrimidine + H+ + Phosphate in the cytosol. 2-Methyl-4-amino-5-hydroxymethylpyrimidine diphosphatase, encoded by WP_018962583.1.
- 2-Methyl-4-amino-5-hydroxymethylpyrimidine diphosphate + 4-Methyl-5-(2-phosphoethyl)-thiazole + H+ → Diphosphate + Thiamin monophosphate in the cytosol. Thiamine-phosphate diphosphorylase (EC 2.5.1.3), no gene assigned.
- ATP + Thiamin monophosphate → ADP + Thiamine diphosphate in the cytosol. Thiamine-phosphate kinase (EC 2.7.4.16), encoded by WP_018963077.1.
- L-Aspartate + H+ → Beta-Alanine + CO2 in the cytosol. Aspartate 1-decarboxylase (EC 4.1.1.15), encoded by WP_018962933.1.
- Beta-Alanine + ATP + (R)-Pantoate → AMP + H+ + (R)-Pantothenate + Diphosphate in the cytosol. Pantothenate synthase (EC 6.3.2.1), encoded by WP_018962934.1.
- ATP + (R)-Pantothenate → D-4'-Phosphopantothenate + ADP + H+ in the cytosol. Pantothenate kinase (EC 2.7.1.33), encoded by WP_018962715.1 or WP_018963396.1.
- D-4'-Phosphopantothenate + CTP + L-Cysteine → N-((R)-4-Phosphopantothenoyl)-L-cysteine + CMP + H+ + Diphosphate in the cytosol. Phosphopantothenate-cysteine ligase (EC 6.3.2.5), encoded by WP_018963444.1.
- N-((R)-4-Phosphopantothenoyl)-L-cysteine + H+ → CO2 + Pantetheine 4'-phosphate in the cytosol. Phosphopantothenoylcysteine decarboxylase (EC 4.1.1.36), encoded by WP_018963444.1.
- ATP + H+ + Pantetheine 4'-phosphate → Dephospho-CoA + Diphosphate in the cytosol. Pantetheine-phosphate adenylyltransferase (EC 2.7.7.3), encoded by WP_018962835.1.
- ATP + Dephospho-CoA → ADP + CoA + H+ in the cytosol. Dephospho-CoA kinase (EC 2.7.1.24), encoded by WP_018963050.1.
- L-Aspartate + O2 → H+ + Hydrogen peroxide + Iminoaspartate in the cytosol. L-aspartate oxidase (EC 1.4.3.16), no gene assigned.
- Dihydroxyacetone phosphate + Iminoaspartate → 2 H2O + Phosphate + Quinolinate in the cytosol. Quinolinate synthase (EC 2.5.1.72), no gene assigned.
- 2 H+ + 5-Phospho-alpha-D-ribose 1-diphosphate + Quinolinate → CO2 + Nicotinate D-ribonucleotide + Diphosphate in the cytosol. Nicotinate-nucleotide diphosphorylase (carboxylating) (EC 2.4.2.19), no gene assigned.
- Dethiobiotin + 2 Sulfur ⇌ Biotin + Hydrogen sulfide in the cytosol. Biotin synthase (EC 2.8.1.6), encoded by WP_018962478.1.
- ATP + Dihydropteroate + L-Glutamate → ADP + 7,8-Dihydrofolate + H+ + Phosphate in the cytosol. Dihydrofolate synthase (EC 6.3.2.17), encoded by WP_018962909.1.
- 7,8-Dihydrofolate + H+ + NADPH ⇌ NADP+ + 5,6,7,8-Tetrahydrofolate in the cytosol. Dihydrofolate reductase (EC 1.5.1.3), no gene assigned.
- Glyceraldehyde 3-phosphate + H+ + Pyruvate → CO2 + 1-deoxy-D-xylulose 5-phosphate in the cytosol. 1-deoxy-D-xylulose 5-phosphate synthase (EC 2.2.1.7), encoded by WP_018963102.1.
- 1-deoxy-D-xylulose 5-phosphate + H+ + NADPH → 2-C-methyl-D-erythritol 4-phosphate + NADP+ in the cytosol. 1-deoxy-D-xylulose reductoisomerase (EC 1.1.1.267), encoded by WP_018963070.1.
- 2-C-methyl-D-erythritol 4-phosphate + CTP + H+ → 4-(cytidine 5'-diphospho)-2-C-methyl-D-erythritol + Diphosphate in the cytosol. 2-C-methyl-D-erythritol 4-phosphate cytidylyltransferase (EC 2.7.7.60), encoded by WP_018963168.1.
- 4-(cytidine 5'-diphospho)-2-C-methyl-D-erythritol + ATP → 2-phospho-4-(cytidine 5'-diphospho)-2-C-methyl-D-erythritol + ADP + H+ in the cytosol. 4-(cytidine 5'-diphospho)-2-C-methyl-D-erythritol kinase (EC 2.7.1.148), no gene assigned.
- 2-phospho-4-(cytidine 5'-diphospho)-2-C-methyl-D-erythritol → 2-C-methyl-D-erythritol 2,4-cyclodiphosphate + CMP in the cytosol. 2-C-methyl-D-erythritol 2,4-cyclodiphosphate synthase (EC 4.6.1.12), encoded by WP_018963168.1.
- 2-C-methyl-D-erythritol 2,4-cyclodiphosphate + NADH → 1-hydroxy-2-methyl-2-(E)-butenyl 4-diphosphate + H2O + NAD+ in the cytosol. 2C-methyl-D-erythritol 2,4 cyclodiphosphate dehydratase, encoded by WP_018963072.1.
- H+ + 1-hydroxy-2-methyl-2-(E)-butenyl 4-diphosphate + NADH → Dimethylallyl diphosphate + H2O + NAD+ in the cytosol. 1-hydroxy-2-methyl-2-(E)-butenyl 4-diphosphate reductase (dmpp) (EC 1.17.1.2), encoded by WP_018963121.1 or WP_018963482.1.
- Dimethylallyl diphosphate + Isopentenyl diphosphate → Geranyl diphosphate + Diphosphate in the cytosol. Dimethylallyltranstransferase (EC 2.5.1.1), no gene assigned.
- Geranyl diphosphate + Isopentenyl diphosphate → Farnesyl diphosphate + Diphosphate in the cytosol. Geranyltranstransferase (EC 2.5.1.10), no gene assigned.
- Farnesyl diphosphate + 5 Isopentenyl diphosphate → All-trans-Octaprenyl diphosphate + 5 Diphosphate in the cytosol. Octaprenyl pyrophosphate synthase (EC 2.5.1.90), no gene assigned.
- 1,4-Dihydroxy-2-naphthoate + H+ + All-trans-Octaprenyl diphosphate → 2-Demethylmenaquinol 8 + CO2 + Diphosphate in the cytosol. 1,4-dihydroxy-2-naphthoate octaprenyltransferase (EC 2.5.1.74), no gene assigned.
- 2-Demethylmenaquinol 8 + S-Adenosyl-L-methionine → S-Adenosyl-L-homocysteine + H+ + Menaquinol 8 in the cytosol. S-adenosylmethione:2-demthylmenaquinole methyltransferase (menaquinone 8) (EC 2.1.1.163), no gene assigned.
- Farnesyl diphosphate + 8 Isopentenyl diphosphate → 8 Diphosphate + Undecaprenyl diphosphate in the cytosol. Undecaprenyl diphosphate synthase (EC 2.5.1, 2.5.1.31, 2.5.1.), encoded by WP_018963393.1.
- H+ + 1-hydroxy-2-methyl-2-(E)-butenyl 4-diphosphate + NADH → H2O + Isopentenyl diphosphate + NAD+ in the cytosol. 1-hydroxy-2-methyl-2-(E)-butenyl 4-diphosphate reductase (ipdp) (EC 1.17.1.2), encoded by WP_018963121.1 or WP_018963482.1.
- 1-deoxy-D-xylulose 5-phosphate + NAD+ + O-Phospho-4-hydroxy-L-threonine → CO2 + H+ + 2 H2O + NADH + Pyridoxine 5'-phosphate + Phosphate in the cytosol. Pyridoxine 5'-phosphate synthase, no gene assigned.
- H2O + Pyridoxine 5'-phosphate → Phosphate + Pyridoxine in the cytosol. Pyridoxine 5-phosphate phosphatase (EC 3.1.3.74), encoded by WP_040363585.1.
- ATP + L-Cysteine + 1-deoxy-D-xylulose 5-phosphate + L-Tyrosine → 4-Methyl-5-(2-phosphoethyl)-thiazole + L-Alanine + AMP + CO2 + H+ + H2O + Diphosphate + 4-Hydroxy-benzyl alcohol in the cytosol. Thiazole phosphate synthesis, encoded by WP_018962480.1.
- D-Erythrose 4-phosphate + H2O + NAD+ ⇌ 4-Phospho-D-erythronate + 2 H+ + NADH in the cytosol. Erythrose 4-phosphate dehydrogenase (EC 1.2.1.72), encoded by WP_018963055.1.
- 4-Phospho-D-erythronate + NAD+ ⇌ H+ + NADH + 2-Oxo-3-hydroxy-4-phosphobutanoate in the cytosol. Erythronate 4-phosphate (4per) dehydrogenase (EC 1.1.1.290), no gene assigned.
- L-Glutamate + 2-Oxo-3-hydroxy-4-phosphobutanoate ⇌ 2-Oxoglutarate + O-Phospho-4-hydroxy-L-threonine in the cytosol. O-Phospho-4-hydroxy-L-threonine:2-oxoglutarate aminotransferase (EC 2.6.1.52), no gene assigned.
- ATP + GDP → AMP + H+ + Guanosine 3',5'-bis(diphosphate) in the cytosol. GDP diphosphokinase (EC 2.7.6.5), encoded by WP_083916931.1.
- H2O + Guanosine 3',5'-bis(diphosphate) → GDP + Diphosphate in the cytosol. Guanosine-3',5'-bis(diphosphate) 3'-diphosphatase (EC 3.1.7.2), no gene assigned.
- Oxidized glutathione + H+ + NADPH ⇌ 2 Reduced glutathione + NADP+ in the cytosol. Glutathione oxidoreductase (EC 1.8.1.7), no gene assigned.
- GTP + H2O → 2-Amino-4-hydroxy-6-(erythro-1,2,3-trihydroxypropyl)dihydropteridine triphosphate + Formate + H+ in the cytosol. GTP cyclohydrolase I (EC 3.5.4.16), encoded by WP_018963861.1.
- 2-Amino-4-hydroxy-6-(erythro-1,2,3-trihydroxypropyl)dihydropteridine triphosphate + H2O → Dihydroneopterin monophosphate + H+ + Diphosphate in the cytosol. Dihydroneopterin triphosphate pyrophosphatase (EC 3.6.1.67), encoded by WP_018963508.1.
- Dihydroneopterin monophosphate + H2O → Dihydroneopterin + Phosphate in the cytosol. Dihydroneopterin monophosphate dephosphorylase (EC 3.6.1.-), encoded by WP_018963508.1.
- ATP + GTP → AMP + Guanosine 3'-diphosphate 5'-triphosphate + H+ in the cytosol. GTP diphosphokinase (EC 2.7.6.5), encoded by WP_083916931.1.
- Guanosine 3'-diphosphate 5'-triphosphate + H2O → GTP + Diphosphate in the cytosol. Guanosine 3'-diphosphate 5'-triphosphate 3'-diphosphatase (EC 3.1.7.2), no gene assigned.
- 3-Methyl-2-oxobutanoate + H2O + 5,10-Methylenetetrahydrofolate → 2-Dehydropantoate + 5,6,7,8-Tetrahydrofolate in the cytosol. 3-methyl-2-oxobutanoate hydroxymethyltransferase (EC 2.1.2.11), encoded by WP_018962935.1.
- 2-Dehydropantoate + H+ + NADPH → NADP+ + (R)-Pantoate in the cytosol. 2-dehydropantoate 2-reductase (EC 1.1.1.169), no gene assigned.
- H2O + NAD+ → AMP + 2 H+ + NMN in the cytosol. NAD diphosphatase (EC 3.6.1.9), encoded by WP_018962474.1.
- ATP + H+ + NMN → NAD+ + Diphosphate in the cytosol. Nicotinamide-nucleotide adenylyltransferase (EC 2.7.7.18), encoded by WP_018962880.1.
- ATP + NAD+ → ADP + H+ + NADP+ in the cytosol. NAD kinase (EC 2.7.1.23), encoded by WP_018963103.1.
- ATP + Deamino-NAD+ + Ammonium → AMP + H+ + NAD+ + Diphosphate in the cytosol. NAD synthase (nh3) (EC 6.3.1.5), encoded by WP_018963125.1 or WP_018963127.1.
- H2O + Nicotinamide → Nicotinate + Ammonium in the cytosol. Nicotinamidase (EC 3.5.1.19), encoded by WP_018962728.1.
- O-Succinylbenzoyl-CoA → CoA + 1,4-Dihydroxy-2-naphthoate in the cytosol. Naphthoate synthase (EC 4.1.3.36), no gene assigned.
- ATP + Riboflavin → ADP + FMN + H+ in the cytosol. Riboflavin kinase (EC 2.7.1.26), encoded by WP_018963235.1.
- ATP + FMN + H+ → FAD + Diphosphate in the cytosol. FMN adenylyltransferase (EC 2.7.7.2), encoded by WP_018963235.1.
- ATP + Pyridoxal → ADP + H+ + Pyridoxal 5'-phosphate in the cytosol. Pyridoxal kinase (EC 2.7.1.35), no gene assigned.
- H2O + Pyridoxal 5'-phosphate → Phosphate + Pyridoxal in the cytosol. Pyridoxal 5-phosphate phosphatase (EC 3.1.3.74), encoded by WP_018962583.1 or WP_040363585.1.